Organism: Durio zibethinus
Source: MapMan bin assignment (PLAZA 5.0)

Genes assigned to this bin (2):
- Duzib114G0684
- Duzib106G1228

MapMan bin: Cell cycle organisation > cell cycle control > regulation > key regulator (RBR)
Identifier: 13.1.2.2
Parent bin: Cell cycle organisation > cell cycle control > regulation
